UMP biosynthesis via de novo pathway in Bermanella marisrubri

Class: Pyrimidine metabolism. Proteins placed by automatic annotation (unreviewed entries).

Sub-pathway: (S)-dihydroorotate from bicarbonate
Step 1 of 3: carbamoyl-phosphate synthase (glutamine-hydrolyzing) (EC 6.3.5.5); glutaminase (EC 3.5.1.2). Genes: carA (RED65_13547, Q1N379)
  hydrogencarbonate + L-glutamine + 2 ATP + H2O = carbamoyl phosphate + L-glutamate + 2 ADP + phosphate + 2 H(+) [RHEA:18633]
  L-glutamine + H2O = L-glutamate + NH4(+) [RHEA:15889]
Step 1 of 3: carbamoyl-phosphate synthase (glutamine-hydrolyzing) (EC 6.3.5.5); carbamoyl-phosphate synthase (ammonia) (EC 6.3.4.16). Genes: carB (RED65_13552, Q1N378)
  hydrogencarbonate + L-glutamine + 2 ATP + H2O = carbamoyl phosphate + L-glutamate + 2 ADP + phosphate + 2 H(+) [RHEA:18633]
  hydrogencarbonate + NH4(+) + 2 ATP = carbamoyl phosphate + 2 ADP + phosphate + 2 H(+) [RHEA:18029]
Step 2 of 3: aspartate carbamoyltransferase (EC 2.1.3.2). Genes: pyrB (RED65_07284, Q1MZ16)
  carbamoyl phosphate + L-aspartate = N-carbamoyl-L-aspartate + phosphate + H(+) [RHEA:20013]
Step 3 of 3: dihydroorotase (EC 3.5.2.3). Genes: pyrC (RED65_01635, Q1N4K7)
  (S)-dihydroorotate + H2O = N-carbamoyl-L-aspartate + H(+) [RHEA:24296]

Sub-pathway: orotate from (S)-dihydroorotate (quinone route)
Step 1 of 1: dihydroorotate dehydrogenase (quinone) (EC 1.3.5.2). Genes: pyrD (RED65_10139, Q1N648)
  (S)-dihydroorotate + a quinone = orotate + a quinol [RHEA:30187]

Sub-pathway: UMP from orotate
Step 1 of 2: orotate phosphoribosyltransferase (EC 2.4.2.10). Genes: pyrE (RED65_02464, Q1MXX2)
  orotidine 5'-phosphate + diphosphate = orotate + 5-phospho-alpha-D-ribose 1-diphosphate [RHEA:10380]
Step 2 of 2: orotidine-5'-phosphate decarboxylase (EC 4.1.1.23). Genes: pyrF (RED65_10289, Q1N618)
  orotidine 5'-phosphate + H(+) = UMP + CO2 [RHEA:11596]
